A KEGG organism pathway
Organism: Bacillus paramobilis (Prokaryotes > Bacteria > Bacilli > Bacillus)
Derived from the reference map by orthology, which does not show that the pathway is active here.
Only part of this genome's gene assignments is listed here.

Reaction sequence 1 (genes listed for only part of it)
Step 1: L-Glutamate => 4-Aminobutanoate. Reaction R00261.
Step 2: 4-Aminobutanoate <=> Succinate semialdehyde. 4-Aminobutanoate + 2-Oxoglutarate <=> Succinate semialdehyde + L-Glutamate (R01648, EC 2.6.1.19). Catalysed by 4-aminobutyrate aminotransferase / (S)-3-amino-2-methylpropionate transaminase / 5-aminovalerate transaminase: gabT (AABL52_22480), gabT (AABL52_25195).
Step 3: Succinate semialdehyde => Succinate. Succinate semialdehyde + NAD+ + H2O <=> Succinate + NADH + H+ (R00713, EC 1.2.1.16). Catalysed by succinate-semialdehyde dehydrogenase / glutarate-semialdehyde dehydrogenase: gabD (AABL52_25185). Alternatively: Succinate semialdehyde + NADP+ + H2O <=> Succinate + NADPH + H+ (R00714, EC 1.2.1.16, 1.2.1.79). Catalysed by succinate-semialdehyde dehydrogenase / glutarate-semialdehyde dehydrogenase: gabD.

Further reactions
  (S)-3-Hydroxy-3-methylglutaryl-CoA => Acetoacetate + Acetyl-CoA. (S)-3-Hydroxy-3-methylglutaryl-CoA <=> Acetyl-CoA + Acetoacetate (R01360, EC 4.1.3.4). Catalysed by hydroxymethylglutaryl-CoA lyase: mvaB (AABL52_14775).
  Acetoacetyl-CoA <=> Acetoacetate. Acetoacetyl-CoA + Acetate <=> Acetoacetate + Acetyl-CoA (R01359, EC 2.8.3.8). Catalysed by acetate CoA/acetoacetate CoA-transferase alpha subunit: atoD (AABL52_15860).
  Succinate <=> Fumarate. Quinone + Succinate <=> Hydroquinone + Fumarate (R02164, EC 1.3.5.1). Catalysed by succinate dehydrogenase flavoprotein subunit: sdhA (AABL52_04940); succinate dehydrogenase iron-sulfur subunit: sdhB (AABL52_04945).
  Pyruvate => Acetyl-CoA. Acetyl-CoA + Formate <=> CoA + Pyruvate (R00212, EC 2.3.1.54). Catalysed by formate C-acetyltransferase: pflB (AABL52_24555).
  Pyruvate => (S)-2-Acetolactate. (S)-2-Acetolactate + CO2 <=> 2 Pyruvate (R00226, EC 2.2.1.6). Catalysed by acetolactate synthase I/III small subunit: ilvN (AABL52_19875).
  (R)-Acetoin <=> (R,R)-Butane-2,3-diol. (R,R)-Butane-2,3-diol + NAD+ <=> (R)-Acetoin + NADH + H+ (R02946, EC 1.1.1.4). Catalysed by (R,R)-butanediol dehydrogenase / meso-butanediol dehydrogenase / diacetyl reductase: bdhA (AABL52_23680).
  Diacetyl => (R)-Acetoin. (R)-Acetoin + NAD+ <=> Diacetyl + NADH + H+ (R02855, EC 1.1.1.303). Catalysed by (R,R)-butanediol dehydrogenase / meso-butanediol dehydrogenase / diacetyl reductase: bdhA.
  Pyruvate => Acetyl-CoA. 2 Reduced ferredoxin + Acetyl-CoA + CO2 + 2 H+ <=> 2 Oxidized ferredoxin + Pyruvate + CoA (R01196, EC 1.2.7.11). Catalysed by 2-oxoglutarate/2-oxoacid ferredoxin oxidoreductase subunit alpha: AABL52_08630.
  Butanal => Butanoyl-CoA. Butanal + CoA + NAD+ <=> Butanoyl-CoA + NADH + H+ (R01172, EC 1.2.1.10). Catalysed by acetaldehyde dehydrogenase / alcohol dehydrogenase: adhE (AABL52_05605).
  Butanoyl-CoA <=> Butanoylphosphate. Butanoyl-CoA + Orthophosphate <=> CoA + Butanoylphosphate (R01174, EC 2.3.1.19). Catalysed by phosphate butyryltransferase: yqiS (AABL52_06620).
  Butanoyl-CoA => Crotonoyl-CoA. Butanoyl-CoA + FAD <=> FADH2 + Crotonoyl-CoA (R01175, EC 1.3.8.1). Catalysed by butyryl-CoA dehydrogenase: acdA (AABL52_00825).
  Butanoyl-CoA <=> Butanoic acid. Butanoyl-CoA + Acetate <=> Butanoic acid + Acetyl-CoA (R01179, EC 2.8.3.8). Catalysed by acetate CoA/acetoacetate CoA-transferase alpha subunit: atoD.
  Butanoic acid <=> Butanoylphosphate. ATP + Butanoic acid <=> ADP + Butanoylphosphate (R01688, EC 2.7.2.7). Catalysed by butyrate kinase: buk (AABL52_06630).
  meso-2,3-Butanediol <=> (S)-Acetoin. meso-2,3-Butanediol + NAD+ <=> (S)-Acetoin + NADH + H+ (R10504, EC 1.1.1.-). Catalysed by (R,R)-butanediol dehydrogenase / meso-butanediol dehydrogenase / diacetyl reductase: bdhA.

Name of this pathway: Butanoate metabolism - Bacillus paramobilis
KEGG pathway bpam00650
Class: Metabolism > Carbohydrate metabolism
